AGORA2 Alistipes timonensis ERR2221390: Lipopolysaccharide biosynthesis
Organism: Alistipes timonensis ERR2221390
30 reactions and 11 genes.

- D-Arabinose 5-phosphate + H2O + Phosphoenolpyruvate <=> 3-Deoxy-D-manno-octulosonate 8-phosphate + phosphate in the cytosol. 3-deoxy-D-manno-octulosonic-acid 8-phosphate synthease, reversible (EC 2.5.1.55), encoded by ERR2221390.contigs.RAST.CDS.1137.
- H2O + 3-Deoxy-D-manno-octulosonate 8-phosphate => 3-Deoxy-D-manno-2-octulosonate + phosphate in the cytosol. 3-deoxy-manno-octulosonate-8-phosphatase (EC 3.1.3.45), encoded by ERR2221390.contigs.RAST.CDS.2402.
- CTP + 3-Deoxy-D-manno-2-octulosonate => CMP-3-deoxy-D-manno-octulosonate + Diphosphate in the cytosol. 3-deoxy-manno-octulosonate cytidylyltransferase (EC 2.7.7.38), encoded by ERR2221390.contigs.RAST.CDS.1138.
- CMP-3-deoxy-D-manno-octulosonate + KDO-lipid IV(A) <=> CMP + H+ + KDO(2)-lipid IV(A) in the cytosol. 3-deoxy-D-manno-octulosonic acid transferase (EC 2.4.99.13), encoded by ERR2221390.contigs.RAST.CDS.106.
- Dodecanoyl-ACP (n-C12:0ACP) + KDO(2)-lipid IV(A) => acyl carrier protein + KDO(2)-lipid IV(A) with laurate in the cytosol. Endotoxin Synthesis (lauroyl transferase) (EC 2.3.1.-), encoded by ERR2221390.contigs.RAST.CDS.1763.
- KDO(2)-lipid IV(A) with laurate + Myristoyl-ACP (n-C14:0ACP) => acyl carrier protein + KDO(2)-lipid (A) in the cytosol. Endotoxin Synthesis (myristoyl transferase) (EC 2.3.1.-), no gene assigned.
- ADP-L-glycero-D-manno-heptose + KDO(2)-lipid (A) => ADP + H+ + heptosyl-kdo2-lipidA in the cytosol. heptosyltransferase I (LPS core synthesis) (EC 2.4.1.-), no gene assigned.
- ADP-L-glycero-D-manno-heptose + heptosyl-kdo2-lipidA => ADP + H+ + heptosyl-heptosyl-kdo2-lipidA in the cytosol. heptosyltransferase II (LPS core synthesis) (EC 2.4.1.-), no gene assigned.
- ATP + heptosyl-heptosyl-kdo2-lipidA => ADP + H+ + phospho-heptosyl-heptosyl-kdo2-lipidA in the cytosol. LPS heptose kinase I (LPS core synthesis) (EC 2.7.1.166), no gene assigned.
- ADP-L-glycero-D-manno-heptose + phospho-heptosyl-heptosyl-kdo2-lipidA => ADP + H+ + heptosyl-phospho-heptosyl-heptosyl-kdo2-lipidA in the cytosol. heptosyltransferase III (LPS core synthesis) (EC 2.4.1.-), no gene assigned.
- ATP + heptosyl-phospho-heptosyl-heptosyl-kdo2-lipidA => ADP + H+ + phospho-heptosyl-phospho-heptosyl-heptosyl-kdo2-lipidA in the cytosol. LPS heptose kinase II (LPS core synthesis) (EC 2.7.1.167), no gene assigned.
- CMP-3-deoxy-D-manno-octulosonate + phospho-heptosyl-phospho-heptosyl-heptosyl-kdo2-lipidA => CMP + H+ + kdo-phospho-heptosyl-phospho-heptosyl-heptosyl-kdo2-lipidA in the cytosol. 3-deoxy-D-manno-octulosonic acid transferase III (LPS core biosynthesis) (EC 2.4.99.12), no gene assigned.
- dTDP-L-rhamnose + kdo-phospho-heptosyl-phospho-heptosyl-heptosyl-kdo2-lipidA => dTDP + H+ + inner core oligosaccharide lipid A (E coli) in the cytosol. rhamnosyltransferase I (LPS core biosynthesis) (EC 2.4.1.-), no gene assigned.
- inner core oligosaccharide lipid A (E coli) + UDPglucose => glucosyl-inner core oligosaccharide lipid A + H+ + UDP in the cytosol. glucosyltransferase I (LPS core synthesis) (EC 2.4.1.-), no gene assigned.
- glucosyl-inner core oligosaccharide lipid A + UDPglucose => galactosyl-glucosyl-inner core oligosaccharide lipid A + H+ + UDP in the cytosol. galactosyltransferase I (LPS core synthesis) (EC 2.4.1.-), no gene assigned.
- galactosyl-glucosyl-inner core oligosaccharide lipid A + UDPglucose => glucosyl-galactosyl-glucosyl-inner core oligosaccharide lipid A + H+ + UDP in the cytosol. glucosyltransferase II (LPS core synthesis) (EC 2.4.1.-), no gene assigned.
- glucosyl-galactosyl-glucosyl-inner core oligosaccharide lipid A + UDPglucose => glucosyl-glucosyl-galactosyl-glucosyl-inner core oligosaccharide lipid A + H+ + UDP in the cytosol. glucosyltransferase III (LPS core synthesis) (EC 2.4.1.-), no gene assigned.
- ADP-L-glycero-D-manno-heptose + glucosyl-glucosyl-galactosyl-glucosyl-inner core oligosaccharide lipid A => ADP + core oligosaccharide lipid A + H+ in the cytosol. heptosyltransferase IV (LPS core synthesis) (EC 2.4.1.56), no gene assigned.
- CMP-3-deoxy-D-manno-octulosonate + 2,3,23-Tetrakis(beta-hydroxymyristoyl)-D-glucosaminyl-1,6-beta-D-glucosamine 1,4-bisphosphate => CMP + H+ + KDO-lipid IV(A) in the cytosol. 3-deoxy-D-manno-octulosonic acid transferase (EC 2.4.99.12), encoded by ERR2221390.contigs.RAST.CDS.106.
- Sedoheptulose 7-phosphate <=> D-Glycero-D-manno-heptose 7-phosphate in the cytosol. sedoheptulose 7-phosphate isomerase (reversible) (EC 5.3.1.-), no gene assigned.
- ATP + D-Glycero-D-manno-heptose 7-phosphate => ADP + D-Glycero-D-manno-heptose 1,7-bisphosphate + H+ in the cytosol. D-glycero-D-manno-heptose 7-phosphate kinase (EC 2.7.1.167, 2.7.7.70), no gene assigned.
- D-Glycero-D-manno-heptose 1,7-bisphosphate + H2O => D-Glycero-D-manno-heptose 1-phosphate + phosphate in the cytosol. D-glycero-D-manno-heptose 1,7-bisphosphate phosphatase (EC 3.1.3.82, 3.1.3.83), no gene assigned.
- ATP + D-Glycero-D-manno-heptose 1-phosphate + H+ => ADP-D-glycero-D-manno-heptose + Diphosphate in the cytosol. D-glycero-D-manno-hepose 1-phosphate adenyltransferase (EC 2.7.1.167, 2.7.7.70), no gene assigned.
- ADP-D-glycero-D-manno-heptose => ADP-L-glycero-D-manno-heptose in the cytosol. ADP-D-glycero-D-manno-heptose epimerase (EC 5.1.3.20), no gene assigned.
- dTDP-4-dehydro-6-deoxy-L-mannose(2-) + H+ + NADPH <=> dTDP-L-rhamnose + NADP+ in the cytosol. dTDP-4-dehydrorhamnose reductase, reversible (EC 1.1.1.133), encoded by ERR2221390.contigs.RAST.CDS.1306 or ERR2221390.contigs.RAST.CDS.3238.
- H2O + UDP-3-O-(3-hydroxytetradecanoyl)-N-acetylglucosamine => Acetate + UDP-3-O-(3-hydroxytetradecanoyl)-D-glucosamine in the cytosol. UDP-3-O-acetylglucosamine deacetylase (EC 3.5.1.108), no gene assigned.
- (R)-3-Hydroxytetradecanoyl-[acyl-carrier protein] + UDP-3-O-(3-hydroxytetradecanoyl)-D-glucosamine => acyl carrier protein + H+ + UDP-2,3-bis(3-hydroxytetradecanoyl)glucosamine in the cytosol. UDP-3-O-(3-hydroxymyristoyl)glucosamine acyltransferase (EC 2.3.1.191), encoded by ERR2221390.contigs.RAST.CDS.1269.
- 2,3-Bis(3-hydroxytetradecanoyl)-beta-D-glucosaminyl 1-phosphate + UDP-2,3-bis(3-hydroxytetradecanoyl)glucosamine => H+ + Lipid A Disaccharide + UDP in the cytosol. Lipid A disaccaride synthase (EC 2.4.1.182), encoded by ERR2221390.contigs.RAST.CDS.1981.
- ATP + Lipid A Disaccharide => ADP + H+ + 2,3,23-Tetrakis(beta-hydroxymyristoyl)-D-glucosaminyl-1,6-beta-D-glucosamine 1,4-bisphosphate in the cytosol. Tetraacyldisaccharide 4kinase (EC 2.7.1.130), encoded by ERR2221390.contigs.RAST.CDS.993.
- H2O + UDP-2,3-bis(3-hydroxytetradecanoyl)glucosamine => 2 H+ + 2,3-Bis(3-hydroxytetradecanoyl)-beta-D-glucosaminyl 1-phosphate + UMP in the cytosol. UDP-sugar hydrolase (EC 3.6.1.45), encoded by ERR2221390.contigs.RAST.CDS.678.